# Pantothenate and CoA biosynthesis - Acidianus sp. HS-5
KEGG pathway acih00770
Organism: Acidianus sp. HS-5 (Prokaryotes > Archaea > Thermoproteota > Acidianus)
Derived from the reference map by orthology, which does not show that the pathway is active here.
Class: Metabolism > Metabolism of cofactors and vitamins

Coenzyme A biosynthesis, archaea, 2-oxoisovalerate => 4-phosphopantoate => CoA (module M00914, partly present):
1) 3-Methyl-2-oxobutanoic acid => 2-Dehydropantoate. 5,10-Methylenetetrahydrofolate + 3-Methyl-2-oxobutanoic acid + H2O <=> Tetrahydrofolate + 2-Dehydropantoate (R01226, EC 2.1.2.11). Catalysed by 3-methyl-2-oxobutanoate hydroxymethyltransferase: HS5_14270.
2) 2-Dehydropantoate <=> (R)-Pantoate. Reaction R02472. No gene is listed for this step.
3) (R)-Pantoate => (R)-4-Phosphopantoate. ATP + (R)-Pantoate <=> ADP + (R)-4-Phosphopantoate (R09378, EC 2.7.1.169). Catalysed by pantoate kinase: HS5_10030.
4) (R)-4-Phosphopantoate => D-4'-Phosphopantothenate. ATP + (R)-4-Phosphopantoate + beta-Alanine <=> AMP + Diphosphate + D-4'-Phosphopantothenate (R09379, EC 6.3.2.36). Catalysed by 4-phosphopantoate---beta-alanine ligase: HS5_10040.
5) D-4'-Phosphopantothenate => (R)-4'-Phosphopantothenoyl-L-cysteine. CTP + D-4'-Phosphopantothenate + L-Cysteine <=> CMP + Diphosphate + (R)-4'-Phosphopantothenoyl-L-cysteine (R04231, EC 6.3.2.5). Catalysed by phosphopantothenoylcysteine decarboxylase / phosphopantothenate---cysteine ligase: HS5_20230.
6) (R)-4'-Phosphopantothenoyl-L-cysteine => Pantetheine 4'-phosphate. (R)-4'-Phosphopantothenoyl-L-cysteine <=> Pantetheine 4'-phosphate + CO2 (R03269, EC 4.1.1.36). Catalysed by phosphopantothenoylcysteine decarboxylase / phosphopantothenate---cysteine ligase: HS5_20230.
7) Pantetheine 4'-phosphate <=> Dephospho-CoA. Reaction R03035. No gene is listed for this step.
8) Dephospho-CoA => CoA. GTP + Dephospho-CoA <=> GDP + CoA (R12608, EC 2.7.1.237). Catalysed by GTP-dependent dephospho-CoA kinase: HS5_20840.

Further reactions:
- Pyruvate => (S)-2-Acetolactate. (S)-2-Acetolactate + CO2 <=> 2 Pyruvate (R00226, EC 2.2.1.6). Catalysed by acetolactate synthase I/II/III large subunit: HS5_25600, HS5_05870.
- (S)-2-Acetolactate => (R)-2,3-Dihydroxy-3-methylbutanoate. (R)-2,3-Dihydroxy-3-methylbutanoate + NADP+ <=> (S)-2-Acetolactate + NADPH + H+ (R04439, EC 1.1.1.86). Catalysed by ketol-acid reductoisomerase: HS5_25620.
- (R)-2,3-Dihydroxy-3-methylbutanoate => 3-Methyl-2-oxobutanoic acid. (R)-2,3-Dihydroxy-3-methylbutanoate <=> 3-Methyl-2-oxobutanoic acid + H2O (R04441, EC 4.2.1.9). Catalysed by dihydroxy-acid dehydratase: HS5_12490.
- 5,6-Dihydrouracil => 3-Ureidopropionate. 5,6-Dihydrouracil + H2O <=> 3-Ureidopropionate (R02269, EC 3.5.2.2). Catalysed by dihydropyrimidinase: HS5_17740, HS5_17790.
- 3-Ureidopropionate => beta-Alanine. 3-Ureidopropionate + H2O <=> beta-Alanine + CO2 + Ammonia (R00905, EC 3.5.1.6). Catalysed by beta-ureidopropionase: HS5_17760.
